Urea degradation in Cercospora berteroae

Class: Nitrogen metabolism. Proteins placed by automatic annotation (unreviewed entries).

Sub-pathway: CO(2) and NH(3) from urea (urease route)
Step 1 of 1: urease (EC 3.5.1.5). Genes: CBER1_09323 (A0A2S6CNJ2)
  urea + 2 H2O + H(+) = hydrogencarbonate + 2 NH4(+) [RHEA:20557]
